Purine salvage in Dysgonomonas HDW5A

Genome GCF_011299555.1 (Bacteroidota); 3 of 5 orthologous groups present.

- XapA, Purine nucleoside phosphorylase (COG0005; EC 2.4.2.1): G7050_RS05560 (WP_166112359.1, 271 aa)
  (1) a purine D-ribonucleoside + phosphate = a purine nucleobase + alpha-D-ribose 1-phosphate. (2) a purine 2'-deoxy-D-ribonucleoside + phosphate = a purine nucleobase + 2-deoxy-alpha-D-ribose 1-phosphate
- Apt, Adenine/guanine phosphoribosyltransferases (COG0503; EC 2.4.2.7): G7050_RS06950 (WP_166113139.1, 179 aa), G7050_RS13325 (WP_166116224.1, 189 aa)
  AMP + diphosphate = 5-phospho-alpha-D-ribose 1-diphosphate + adenine
- HptA, Hypoxanthine-guanine phosphoribosyltransferase (COG0634; EC 2.4.2.8): G7050_RS12980 (WP_166116074.1, 177 aa)
  IMP + diphosphate = hypoxanthine + 5-phospho-alpha-D-ribose 1-diphosphate
Not found in this genome: DeoD (COG0813), Hpt1 (COG2236)
